# Localized Epidermolysis Bullosa Simplex 2C

Organism: Mus musculus
Source: Rat Genome Database disease ontology annotations
Evidence codes: ISO sequence orthology

This is an autosomal dominant skin disorder with intraepidermal blistering after minor trauma mainly restricted to hands and feet beginning in infancy.

Genes annotated directly (1):
- Krt5 (keratin 5): ISO from OMIM; ISO from ClinVar PMID:16098032

Identifier: DOID:9002226
Synonyms: EBS2C; epidermolysis bullosa simplex 2C, Weber-Cockayne type
Parent terms: is a epidermolysis bullosa simplex
